Transport in Jannaschia pohangensis DSM 19073
Subsystem of EMBL GEMs Jannaschia pohangensis DSM 19073, a genome-scale metabolic model of Jannaschia pohangensis DSM 19073. It holds 53 reactions and 58 genes.
The model file names no subsystems; reactions are grouped by the subsystem or pathway that their identifiers have in BiGG, VMH, KEGG or MetaCyc, so a group may be only a fragment of its pathway.

1. 2 Phosphoglycolate transport inout via proton symport
   H+ [extracellular space] + 2-Phosphoglycolate [extracellular space] <=> 2-Phosphoglycolate [cytosol] + H+ [cytosol]

2. 3  AMP transport inout via proton symport
   3'-AMP [extracellular space] + H+ [extracellular space] <=> H+ [cytosol] + 3'-AMP [cytosol]

3. 3  CMP transport in via proton symport
   3'-cmp [extracellular space] + H+ [extracellular space] <=> H+ [cytosol] + 3'-cmp [cytosol]

4. Guanosine 3  phsophate transport inout via proton symport
   3'-GMP [extracellular space] + H+ [extracellular space] <=> H+ [cytosol] + 3'-GMP [cytosol]

5. 3  UMP transport in via proton symport
   3'-UMP [extracellular space] + H+ [extracellular space] <=> H+ [cytosol] + 3'-UMP [cytosol]

6. 4 aminobenzoate extracellular to cytosol
   4-Aminobenzoate [extracellular space] <=> 4-Aminobenzoate [cytosol]

7. L-alanine transport via ABC system
   ATP [cytosol] + H2O [cytosol] + L-Alanine [extracellular space] => ADP [cytosol] + L-Alanine [cytosol] + H+ [cytosol] + Phosphate [cytosol]
   Genes: WP_092776776.1 and WP_092777686.1 and WP_092780138.1 and WP_092780158.1 and WP_092783203.1

8. Cadminum transport out via antiport
   Cadmium [cytosol] + H+ [extracellular space] + Potassium [extracellular space] => H+ [cytosol] + Potassium [cytosol] + Cadmium [extracellular space]

9. Choline sulfate transport in via ABC system
   ATP [cytosol] + H2O [cytosol] + Choline sulfate [extracellular space] => ADP [cytosol] + H+ [cytosol] + Phosphate [cytosol] + Choline sulfate [cytosol]

10. Cobalt (Co+2) transport via diffusion (extracellular to cytoplasm)
   Co2+ [cytosol] <=> Co2+ [extracellular space]

11. Diacetyl transport out via proton antiport
   H+ [extracellular space] + Diacetyl [cytosol] => H+ [cytosol] + Diacetyl [extracellular space]

12. Dextrin transport in via proton symport
   H+ [extracellular space] + Dextrin [extracellular space] => H+ [cytosol] + Dextrin [cytosol]

13. 1-deoxy-d-xyluose transport
   1-deoxy-D-xylulose [extracellular space] <=> 1-deoxy-D-xylulose [periplasm]

14. Iron (II) transport via ABC system
   ATP [cytosol] + H2O [cytosol] + Fe2+ [extracellular space] => ADP [cytosol] + Fe2+ [cytosol] + H+ [cytosol] + Phosphate [cytosol]
   Genes: WP_092776558.1

15. D-fructose transport via PEP:Pyr PTS
   Phosphoenolpyruvate [cytosol] + D-Fructose [extracellular space] => D-Fructose 1-phosphate [cytosol] + Pyruvate [cytosol]
   Genes: WP_092783635.1

16. D-galactonate transport via proton symport, reversible
   D-Galactonate [extracellular space] + H+ [extracellular space] <=> D-Galactonate [cytosol] + H+ [cytosol]

17. Galactarate transport in via proton symport
   H+ [extracellular space] + D Galactarate [extracellular space] => H+ [cytosol] + D Galactarate [cytosol]

18. D-galacturonate transport via proton symport, reversible
   D-Galacturonate [extracellular space] + H+ [extracellular space] <=> D-Galacturonate [cytosol] + H+ [cytosol]
   Genes: WP_092784652.1

19. D-glucose transport via ABC system, EC 3.6.3.17
   ATP [cytosol] + H2O [cytosol] + D-Glucose [extracellular space] => ADP [cytosol] + D-Glucose [cytosol] + H+ [cytosol] + Phosphate [cytosol]
   Genes: WP_092782056.1 and WP_092784780.1 and WP_092784786.1

20. D-glucuronate transport via proton symport, reversible
   D-Glucuronate [extracellular space] + H+ [extracellular space] <=> D-Glucuronate [cytosol] + H+ [cytosol]
   Genes: WP_092784652.1

21. L-glutamate transport via ABC system, EC 3.6.3.21
   ATP [cytosol] + H2O [cytosol] + L-Glutamate [extracellular space] => ADP [cytosol] + L-Glutamate [cytosol] + H+ [cytosol] + Phosphate [cytosol]
   Genes: WP_092780543.1 and WP_092781432.1

22. Glycine transport via ABC system
   ATP [cytosol] + H2O [cytosol] + Glycine [periplasm] => ADP [cytosol] + Glycine [cytosol] + H+ [cytosol] + Phosphate [cytosol]
   Genes: (WP_092782367.1 and WP_092782370.1 and WP_092782373.1 and WP_092782376.1) or (WP_092783192.1 and WP_092783195.1 and WP_092783198.1 and WP_092783201.1 and WP_092783203.1)

23. Glycine betaine transport via proton symport, reversible
   Glycine betaine [extracellular space] + H+ [extracellular space] <=> Glycine betaine [cytosol] + H+ [cytosol]
   Genes: WP_092779381.1

24. Sn-Glycerol 3-phosphate transport via ABC system, EC 3.6.3.20
   ATP [cytosol] + H2O [cytosol] + Glycerol 3-phosphate [extracellular space] => ADP [cytosol] + Glycerol 3-phosphate [cytosol] + H+ [cytosol] + Phosphate [cytosol]
   Genes: WP_092776525.1 and WP_092776527.1 and WP_092776529.1 and WP_092778588.1

25. L-isoleucine transport via ABC system
   ATP [cytosol] + H2O [cytosol] + L-Isoleucine [extracellular space] => ADP [cytosol] + H+ [cytosol] + L-Isoleucine [cytosol] + Phosphate [cytosol]
   Genes: WP_092776776.1 and WP_092777686.1 and WP_092780138.1 and WP_092780158.1 and WP_092783203.1

26. Lactose transport via PEP:Pyr PTS
   Phosphoenolpyruvate [cytosol] + Lactose [extracellular space] => Pyruvate [cytosol] + Lactose-6-phosphate [cytosol]

27. L-leucine transport via ABC system
   ATP [cytosol] + H2O [cytosol] + L-Leucine [extracellular space] => ADP [cytosol] + H+ [cytosol] + L-Leucine [cytosol] + Phosphate [cytosol]
   Genes: WP_092776776.1 and WP_092777686.1 and WP_092780138.1 and WP_092780158.1 and WP_092783203.1

28. L lysine transport out via proton antiport reversible
   L-Lysine [cytosol] + H+ [extracellular space] => H+ [cytosol] + L-Lysine [extracellular space]
   Genes: WP_092778993.1

29. D malate transport in via proton symport
   H+ [extracellular space] + D-Malate [extracellular space] => H+ [cytosol] + D-Malate [cytosol]

30. Malate HNa lactate antiporter
   L-Lactate [cytosol] + Sodium [cytosol] + 2 H+ [extracellular space] + L-Malate [extracellular space] => 2 H+ [cytosol] + L-Malate [cytosol] + L-Lactate [extracellular space] + Sodium [extracellular space]
   Genes: WP_092783092.1

31. Maltose transport via ABC system, EC 3.6.3.19
   ATP [cytosol] + H2O [cytosol] + Maltose [extracellular space] => ADP [cytosol] + H+ [cytosol] + Maltose [cytosol] + Phosphate [cytosol]
   Genes: WP_092782056.1 and WP_092784780.1 and WP_092784786.1

32. MALTHPabc
   ATP [cytosol] + H2O [cytosol] + Maltoheptaose [extracellular space] => ADP [cytosol] + H+ [cytosol] + Maltoheptaose [cytosol] + Phosphate [cytosol]
   Genes: WP_092782056.1 and WP_092784780.1 and WP_092784786.1

33. Magnesium transport in/out via permease (no H+)
   Magnesium [extracellular space] => Magnesium [cytosol]
   Genes: WP_092777509.1 or WP_092782637.1

34. NADH: quinone oxidoreductas, NQR-type
   4 H+ [cytosol] + Sodium [cytosol] + NADH [cytosol] + Ubiquinone-8 [cytosol] => NAD+ [cytosol] + Ubiquinol-8 [cytosol] + 3 H+ [periplasm] + Sodium [periplasm]
   Genes: WP_092776716.1 and WP_092776718.1 and WP_092776720.1 and WP_092776722.1 and WP_092776724.1 and WP_092776726.1

35. Ammonia ireversible transport (periplasm)
   H+ [periplasm] + Ammonium [periplasm] => H+ [cytosol] + Ammonium [cytosol]
   Genes: WP_092777285.1 or WP_092784337.1

36. Nickel transport via ABC system, EC 3.6.3.24
   ATP [cytosol] + H2O [cytosol] + Nickel [extracellular space] => ADP [cytosol] + H+ [cytosol] + Nickel [cytosol] + Phosphate [cytosol]

37. O-antigen unit (O5) translocase
   H+ [periplasm] + Undecaprenyl diphosphate galactose-rhamnose-mannose-abequose-acetyl [cytosol] => H+ [cytosol] + Undecaprenyl diphosphate galactose-rhamnose-mannose-abequose-acetyl [periplasm]

38. O-antigen unit (O5) translocase
   Undecaprenyl diphosphate galactose-rhamnose-mannose-abequose-acetyl [periplasm] => Undecaprenyl diphosphate galactose-rhamnose-mannose-abequose-acetyl [extracellular space]

39. Phosphate transport via ABC system, EC 3.6.3.27
   ATP [cytosol] + H2O [cytosol] + Phosphate [extracellular space] => ADP [cytosol] + H+ [cytosol] + 2 Phosphate [cytosol]
   Genes: WP_092776582.1 or (WP_092776570.1 and WP_092776572.1 and WP_092776574.1 and WP_092776582.1)

40. Raffinose transport in via proton symport
   H+ [extracellular space] + Raffinose [extracellular space] => H+ [cytosol] + Raffinose [cytosol]

41. D-ribose transport via ABC system, EC 3.6.3.17
   ATP [cytosol] + H2O [cytosol] + D-Ribose [extracellular space] => ADP [cytosol] + H+ [cytosol] + Phosphate [cytosol] + D-Ribose [cytosol]
   Genes: WP_092782056.1 and WP_092784780.1 and WP_092784786.1

42. L-serine transport via ABC system (periplasm)
   ATP [cytosol] + H2O [cytosol] + L-Serine [periplasm] => ADP [cytosol] + H+ [cytosol] + Phosphate [cytosol] + L-Serine [cytosol]
   Genes: WP_092783192.1 and WP_092783195.1 and WP_092783198.1 and WP_092783201.1 and WP_092783203.1

43. Sulfate transport in via proton symport
   H+ [extracellular space] + Sulfate [extracellular space] => H+ [cytosol] + Sulfate [cytosol]
   Genes: WP_092776820.1 or WP_092781107.1

44. Sucrose ABC transporter (periplasm)
   ATP [cytosol] + H2O [cytosol] + Sucrose [periplasm] => ADP [cytosol] + H+ [cytosol] + Phosphate [cytosol] + Sucrose [cytosol]
   Genes: WP_092776660.1 and WP_092776662.1 and WP_092776664.1 and WP_092776857.1

45. Sulfate transport via ABC system, EC 3.6.3.25
   ATP [cytosol] + H2O [cytosol] + Sulfate [extracellular space] => ADP [cytosol] + H+ [cytosol] + Phosphate [cytosol] + Sulfate [cytosol]
   Genes: WP_092776820.1

46. Tartrate/succinate antiporter
   Succinate [cytosol] + L-tartrate [extracellular space] <=> L-tartrate [cytosol] + Succinate [extracellular space]

47. Taurine transport via ABC system, EC 3.6.3.36
   ATP [cytosol] + H2O [cytosol] + Taurine [extracellular space] => ADP [cytosol] + H+ [cytosol] + Phosphate [cytosol] + Taurine [cytosol]
   Genes: WP_092776072.1 and WP_092776075.1 and WP_092779799.1

48. Thiamine transport via ABC system
   ATP [cytosol] + H2O [cytosol] + Thiamin [extracellular space] => ADP [cytosol] + H+ [cytosol] + Phosphate [cytosol] + Thiamin [cytosol]
   Genes: WP_092783761.1 and WP_092783764.1 and WP_092783766.1

49. Trehalose  transport via ABC system
   ATP [cytosol] + H2O [cytosol] + Trehalose [extracellular space] => ADP [cytosol] + H+ [cytosol] + Phosphate [cytosol] + Trehalose [cytosol]
   Genes: WP_092782056.1 and WP_092784780.1 and WP_092784786.1

50. Thiosulfate transport via ABC system, EC 3.6.3.25
   ATP [cytosol] + H2O [cytosol] + Thiosulfate [extracellular space] => ADP [cytosol] + H+ [cytosol] + Phosphate [cytosol] + Thiosulfate [cytosol]
   Genes: WP_092776820.1

51. L-valine transport via ABC system
   ATP [cytosol] + H2O [cytosol] + L-Valine [extracellular space] => ADP [cytosol] + H+ [cytosol] + Phosphate [cytosol] + L-Valine [cytosol]
   Genes: WP_092776776.1 and WP_092777686.1 and WP_092780138.1 and WP_092780158.1 and WP_092783203.1

52. Xanthine transport in via proton symport
   H+ [extracellular space] + Xanthine [extracellular space] => H+ [cytosol] + Xanthine [cytosol]
   Genes: WP_092777810.1

53. D-xylose transport via ABC system
   ATP [cytosol] + H2O [cytosol] + D-Xylose [extracellular space] => ADP [cytosol] + H+ [cytosol] + Phosphate [cytosol] + D-Xylose [cytosol]
   Genes: (WP_092781612.1 and WP_092781845.1 and WP_092781848.1) or (WP_092782056.1 and WP_092784780.1 and WP_092784786.1)

Genes: WP_092776776.1, WP_092777686.1, WP_092780138.1, WP_092780158.1, WP_092783203.1, WP_092776558.1, WP_092783635.1, WP_092784652.1, WP_092782056.1, WP_092784780.1, WP_092784786.1, WP_092780543.1, WP_092781432.1, WP_092782367.1, WP_092782370.1, WP_092782373.1, WP_092782376.1, WP_092783192.1, WP_092783195.1, WP_092783198.1, WP_092783201.1, WP_092779381.1, WP_092776525.1, WP_092776527.1, WP_092776529.1, WP_092778588.1, WP_092778993.1, WP_092783092.1, WP_092777509.1, WP_092782637.1, WP_092776716.1, WP_092776718.1, WP_092776720.1, WP_092776722.1, WP_092776724.1, WP_092776726.1, WP_092777285.1, WP_092784337.1, WP_092776582.1, WP_092776570.1, WP_092776572.1, WP_092776574.1, WP_092776820.1, WP_092781107.1, WP_092776660.1, WP_092776662.1, WP_092776664.1, WP_092776857.1, WP_092776072.1, WP_092776075.1, WP_092779799.1, WP_092783761.1, WP_092783764.1, WP_092783766.1, WP_092777810.1, WP_092781612.1, WP_092781845.1, WP_092781848.1